Folate biosynthesis in Flavisolibacter tropicus LCS9

Genome GCF_001644645.1 (Bacteroidota); 7 of 9 orthologous groups present.

- FolE, GTP cyclohydrolase I (COG0302; EC 3.5.4.16): SY85_RS00940 (WP_066401354.1, 225 aa), SY85_RS08245 (WP_066403395.1, 199 aa)
  GTP + H2O = 7,8-dihydroneopterin 3'-triphosphate + formate + H(+)
- NIF3, GTP cyclohydrolase II (COG0327; EC 3.5.4.16): SY85_RS07285 (WP_066402981.1, 67 aa), SY85_RS09570 (WP_066403943.1, 366 aa)
  GTP + H2O = 7,8-dihydroneopterin 3'-triphosphate + formate + H(+)
- FolB, Dihydroneopterin aldolase (COG1539; EC 4.1.2.25): SY85_RS01190 (WP_066401399.1, 121 aa)
  7,8-dihydroneopterin = 6-hydroxymethyl-7,8-dihydropterin + glycolaldehyde
- FolK, 7,8-dihydro-6-hydroxymethylpterin-pyrophosphokinase (COG0801; EC 2.7.6.3): SY85_RS22140 (WP_066407828.1, 160 aa)
  6-hydroxymethyl-7,8-dihydropterin + ATP = (7,8-dihydropterin-6-yl)methyl diphosphate + AMP + H(+)
- FolP, Dihydropteroate synthase (COG0294; EC 2.5.1.15): SY85_RS01410 (WP_066401440.1, 281 aa)
  (7,8-dihydropterin-6-yl)methyl diphosphate + 4-aminobenzoate = 7,8-dihydropteroate + diphosphate
- FolC, Folylpolyglutamate synthase/Dihydrofolate synthase (COG0285; EC 6.3.2.12;EC 6.3.2.17): SY85_RS04565 (WP_066402008.1, 432 aa)
  7,8-dihydropteroate + L-glutamate + ATP = 7,8-dihydrofolate + ADP + phosphate + H(+); (6S)-5,6,7,8-tetrahydrofolyl-(gamma-L-Glu)(n) + L-glutamate + ATP = (6S)-5,6,7,8-tetrahydrofolyl-(gamma-L-Glu)(n+1) + ADP + phosphate + H(+)
- FolA, Dihydrofolate reductase (COG0262; EC 1.5.1.3): SY85_RS06075 (WP_066402452.1, 163 aa), SY85_RS07715 (WP_066403157.1, 190 aa), SY85_RS09825 (WP_066404021.1, 183 aa), SY85_RS11745 (WP_066404688.1, 183 aa), SY85_RS15110 (WP_066405740.1, 177 aa), SY85_RS19370 (WP_066406649.1, 181 aa), SY85_RS19910 (WP_226998911.1, 198 aa)
  (6S)-5,6,7,8-tetrahydrofolate + NADP(+) = 7,8-dihydrofolate + NADPH + H(+)
Not found in this genome: FolE2 (COG1469), PhoA (COG1785)
